Amino sugar and nucleotide sugar metabolism in unclassified Lachnospiraceae (metagenomic species pangenome msp_0448)
Subsystem of Gut microbiome atlas model msp_0448, a genome-scale metabolic model of unclassified Lachnospiraceae (metagenomic species pangenome msp_0448). It holds 22 reactions.
The model file names no subsystems; reactions are grouped by the subsystem or pathway that their identifiers have in BiGG, VMH, KEGG or MetaCyc, so a group may be only a fragment of its pathway.

1. Hexosaminidase, EC 3.2.1.52
   H2O + Chitobiose -> 2 N-Acetyl-D-glucosamine  (cytosol)

2. ATP:N-acetyl-D-glucosamine 6-phosphotransferase, EC 2.7.1.59
   ATP + N-Acetyl-D-glucosamine -> ADP + N-Acetyl-D-glucosamine 6-phosphate  (cytosol)

3. N-Acetyl-D-glucosamine-6-phosphate amidohydrolase, EC 3.5.1.25
   H2O + N-Acetyl-D-glucosamine 6-phosphate -> Acetate + D-Glucosamine phosphate  (cytosol)

4. D-Glucosamine-6-phosphate ketol-isomerase(deaminating), EC 3.5.99.6
   H2O + D-Glucosamine phosphate <-> NH3 + D-fructose-6-phosphate  (cytosol)

5. D-Glucosamine 1-phosphate 1,6-phosphomutase, EC 5.4.2.10, 5.4.2.2
   D-Glucosamine1-phosphate <-> D-Glucosamine phosphate  (cytosol)

6. N-Acetyl-D-glucosamine 6-phosphate 2-epimerase, EC 5.1.3.9
   N-Acetyl-D-glucosamine 6-phosphate <-> N-Acetylmannosamine 6-phosphate  (cytosol)

7. N-Acetylneuraminate pyruvate-lyase, EC 4.1.3.3
   Neu5Ac <-> Pyruvate + N-Acetyl-D-mannosamine  (cytosol)

8. ATP:D-glucosamine phosphotransferase, EC 2.7.1.1, 2.7.1.8
   ATP + GLUM -> ADP + D-Glucosamine phosphate  (cytosol)

9. CDPglucose 4,6-hydro-lyase, EC 4.2.1.45
   CDP-glucose -> H2O + CDP-4-dehydro-6-deoxy-D-glucose  (cytosol)

10. CDP-4-dehydro-3,6-dideoxy-D-glucose:NAD+ 3-oxydoreductase, EC 1.17.1.1
   NADH + H+ + CDP-4-dehydro-6-deoxy-D-glucose -> H2O + NAD + CDP-4-dehydro-3,6-dideoxy-D-glucose  (cytosol)

11. CDP-4-dehydro-3,6-dideoxy-D-glucose:NADP+ 3-oxydoreductase, EC 1.17.1.1
   NADPH + H+ + CDP-4-dehydro-6-deoxy-D-glucose -> H2O + NADP + CDP-4-dehydro-3,6-dideoxy-D-glucose  (cytosol)

12. Acetyl-CoA:D-glucosamine-1-phosphate N-acetyltransferase, EC 2.3.1.157, 2.3.1.4
   Acetyl-CoA + D-Glucosamine1-phosphate -> CoA + H+ + N-Acetyl-D-glucosamine1-phosphate  (cytosol)

13. UTP:N-acetyl-alpha-D-glucosamine-1-phosphate uridylyltransferase, EC 2.7.7.23
   UTP + N-Acetyl-D-glucosamine1-phosphate <-> PPi + UDP-N-acetylglucosamine  (cytosol)

14. UDP-N-acetyl-D-glucosamine 2-epimerase, EC 5.1.3.14
   UDP-N-acetylglucosamine <-> UDP-N-acetyl-D-mannosamine  (cytosol)

15. rxn01953, EC 3.1.4.-, 5.1.3.14
   H2O + UDP-N-acetyl-D-mannosamine -> UDP + N-Acetyl-D-mannosamine  (cytosol)

16. UDP-N-acetyl-D-mannosamine:NAD+ 1-oxidoreductase, EC 1.1.1.-
   H2O + 2 NAD + UDP-N-acetyl-D-mannosamine -> 2 NADH + 3 H+ + UDP-N-acetyl-D-mannosaminouronate  (cytosol)

17. UDP-N-acetyl-D-glucosamine:NAD+ 6-oxidoreductase, EC 1.1.1.136
   H2O + 2 NAD + UDP-N-acetylglucosamine -> 2 NADH + 3 H+ + UDP-N-acetyl-D-glucosaminouronate  (cytosol)

18. Phosphoenolpyruvate:UDP-N-acetyl-D-glucosamine, EC 2.5.1.7
   UDP-N-acetylglucosamine + Phosphoenolpyruvate <-> Phosphate + H+ + UDP-N-acetylglucosamine enolpyruvate  (cytosol)

19. UDP-N-acetylmuramate:NADP+ oxidoreductase, EC 1.1.1.158
   NADH + H+ + UDP-N-acetylglucosamine enolpyruvate -> NAD + UDP-MurNAc  (cytosol)

20. UDP-N-acetylmuramate:NADP+ oxidoreductase, EC 1.1.1.158
   NADPH + H+ + UDP-N-acetylglucosamine enolpyruvate -> NADP + UDP-MurNAc  (cytosol)

21. rxn07474, EC 2.6.1.-
   2-Oxoglutarate + UDP-L-Ara4N -> L-Glutamate + UDP-L-Ara4O  (cytosol)

22. N-acetylmuramate 6-phosphate hydrolase, EC 4.2.1.126
   H2O + MurNAc 6-phosphate -> D-Lactate + N-Acetyl-D-glucosamine 6-phosphate  (cytosol)